L-glutamate biosynthesis II

Organism: Trifolium pratense
Source: RedcloverCyc enzyme list, placed on PMN pathways by enzyme name (computationally predicted pathway/genome database)

Identifier: GLUTAMATE-SYN2-PWY
Pathway class: L-glutamate Biosynthesis
Evidence in the reference record: computational

Summary (from the reference record of this pathway):
Summary from MetaCyc: Glutamate is biosynthesized in the mitochondrion from the tricarboxylic acid (TCA) cycle intermediate α-ketoglutarate. As shown in this pathway, glutamate dehydrogenase NAD(P)+ produces glutamate by reductive amination of α-ketoglutarate with ammonia. Glutamate is a precursor of proline, ornithine, arginine and glutamine. Other reactions of glutamate biosynthesis are also found. In bacteria, glutamate dehydrogenase and glutamate synthase are both involved in ammonia assimilation. Glutamate synthase (NADPH) (see pathway glutamate biosynthesis I) is widespread in bacteria and is utilized at low concentrations of ammonia. Glutamate dehydrogenase (NADP+) (see pathway glutamate biosynthesis III) does not appear to operate when ammonia is scarce. In fungi and plants, glutamate synthase (NADH) is also involved in ammonia assimilation (see pathway glutamate biosynthesis IV). Plants and cyanobacteria [PMID 10898944] can use a ferredoxin-dependent glutamate synthase (see pathway glutamate biosynthesis V).

Steps:
1. NAD(P)H + 2-oxoglutarate + ammonium + H+ <=> NAD(P)+ + H2O + L-glutamate (EC 1.4.1.3; GLUTAMATE-DEHYDROGENASE-NADP+-RXN)
   enzyme: glutamate dehydrogenase, encoded by TP57577_TGAC_V2_GENE8761, TP57577_TGAC_V2_GENE17120, TP57577_TGAC_V2_GENE31427, TP57577_TGAC_V2_GENE169

Genes (4): TP57577_TGAC_V2_GENE8761, TP57577_TGAC_V2_GENE17120, TP57577_TGAC_V2_GENE31427, TP57577_TGAC_V2_GENE169
